# Protein modification > targeting peptide maturation > plastid > plastidial inner envelope protease (AraSP)

Organism: Brachypodium distachyon
Source: MapMan bin assignment (PLAZA 5.0)

Genes assigned to this bin (1):
- LOC100822930 (probable membrane metalloprotease ARASP2, chloroplastic)

Identifier: 18.11.3.2
Parent bin: Protein modification > targeting peptide maturation > plastid
